One subsystem of Gut microbiome atlas model msp_1210, a genome-scale metabolic model of unclassified Clostridiales 1 (metagenomic species pangenome msp_1210): 10 reactions.
The model file names no subsystems; reactions are grouped by the subsystem or pathway that their identifiers have in BiGG, VMH, KEGG or MetaCyc, so a group may be only a fragment of its pathway.

1. beta-D-Glucoside glucohydrolase, EC 3.2.1.21
   H2O + CELB → 2 beta-D-Glucose  (cytosol)

2. 1,4-beta-D-Glucan glucohydrolase, EC 3.2.1.74, 3.2.1.21
   H2O + CELB → 2 D-Glucose  (cytosol)

3. Amylomaltase (maltotriose), EC 2.4.1.25
   Maltose + Amylotriose ⇌ D-Glucose + Maltotetraose  (cytosol)

4. Amylomaltase (maltotetraose), EC 2.4.1.25
   Maltose + Maltotetraose ⇌ D-Glucose + Maltopentaose  (cytosol)

5. Amylomaltase (maltopentaose), EC 2.4.1.25
   Maltose + Maltopentaose ⇌ D-Glucose + Maltohexaose  (cytosol)

6. 1,4-alpha-D-Glucan:orthophosphate alpha-D-glucosyltransferase, EC 2.4.1.1
   Phosphate + H+ + Starch ⇌ Glucose-1-phosphate + Amylose  (cytosol)

7. ATP:alpha-D-glucose-1-phosphate adenyltransferase, EC 2.7.7.27
   ATP + Glucose-1-phosphate ⇌ PPi + ADPglucose  (cytosol)

8. D-Glucoside glucohydrolase, EC 3.2.1.21
   H2O + D-Glucoside → D-Glucose + ROH  (cytosol)

9. 1,4-alpha-D-Glucan maltohydrolase, EC 3.2.1.2
   Starch → 4 D-Glucose + Maltose  (cytosol)

10. alpha-D-Glucoside glucohydrolase, EC 3.2.1.20
   H2O + Maltose → 2 D-Glucose  (cytosol)

Subsystem: Starch and sucrose metabolism